Isopentenyl diphosphate biosynthesis via DXP pathway in Geopseudomonas sagittaria

Class: Isoprenoid biosynthesis. Proteins placed by automatic annotation (unreviewed entries).

Sub-pathway: isopentenyl diphosphate from 1-deoxy-D-xylulose 5-phosphate
Step 1 of 6: 1-deoxy-D-xylulose-5-phosphate reductoisomerase (EC 1.1.1.267). Genes: dxr (SAMN05216229_1072, A0A1I5TX35)
  2-C-methyl-D-erythritol 4-phosphate + NADP(+) = 1-deoxy-D-xylulose 5-phosphate + NADPH + H(+) [RHEA:13717]
Step 2 of 6: 2-C-methyl-D-erythritol 4-phosphate cytidylyltransferase (EC 2.7.7.60). Genes: ispD (SAMN05216229_10719, A0A1I5TXY5)
  2-C-methyl-D-erythritol 4-phosphate + CTP + H(+) = 4-CDP-2-C-methyl-D-erythritol + diphosphate [RHEA:13429]
Step 3 of 6: 4-(cytidine 5'-diphospho)-2-C-methyl-D-erythritol kinase (EC 2.7.1.148). Genes: ispE (SAMN05216229_101446, A0A1I5PBS2)
  4-CDP-2-C-methyl-D-erythritol + ATP = 4-CDP-2-C-methyl-D-erythritol 2-phosphate + ADP + H(+) [RHEA:18437]
Step 4 of 6: 2-C-methyl-D-erythritol 2,4-cyclodiphosphate synthase (EC 4.6.1.12). Genes: ispF (SAMN05216229_10750, A0A1I5TZB1)
  4-CDP-2-C-methyl-D-erythritol 2-phosphate = 2-C-methyl-D-erythritol 2,4-cyclic diphosphate + CMP [RHEA:23864]
Step 5 of 6: (E)-4-hydroxy-3-methylbut-2-enyl-diphosphate synthase (flavodoxin) (EC 1.17.7.3). Genes: ispG (SAMN05216229_101229, A0A1I5NZ54)
  (2E)-4-hydroxy-3-methylbut-2-enyl diphosphate + oxidized [flavodoxin] + H2O + 2 H(+) = 2-C-methyl-D-erythritol 2,4-cyclic diphosphate + reduced [flavodoxin] [RHEA:43604]
Step 6 of 6: 4-hydroxy-3-methylbut-2-enyl diphosphate reductase (EC 1.17.7.4). Genes: ispH (SAMN05216229_109115, A0A1I5UXV9)
  dimethylallyl diphosphate + 2 oxidized [2Fe-2S]-[ferredoxin] + H2O = (2E)-4-hydroxy-3-methylbut-2-enyl diphosphate + 2 reduced [2Fe-2S]-[ferredoxin] + 2 H(+) [RHEA:24825]
  isopentenyl diphosphate + 2 oxidized [2Fe-2S]-[ferredoxin] + H2O = (2E)-4-hydroxy-3-methylbut-2-enyl diphosphate + 2 reduced [2Fe-2S]-[ferredoxin] + 2 H(+) [RHEA:24488]
